One subsystem of Gut microbiome atlas model msp_1958, a genome-scale metabolic model of unclassified Sutterellaceae (metagenomic species pangenome msp_1958): 13 reactions.
The model file names no subsystems; reactions are grouped by the subsystem or pathway that their identifiers have in BiGG, VMH, KEGG or MetaCyc, so a group may be only a fragment of its pathway.

- NADPH + NH3 + 2-Oxoglutarate + H+ -> H2O + NADP + L-Glutamate in the cytosol. L-Glutamate:NADP+ oxidoreductase (deaminating) (EC 1.4.1.3, 1.4.1.4), no gene assigned.
- ATP + NH3 + L-Glutamate -> ADP + Phosphate + L-Glutamine + H+ in the cytosol. L-Glutamate:ammonia ligase (ADP-forming) (EC 6.3.1.2), no gene assigned.
- NADPH + 2-Oxoglutarate + L-Glutamine + H+ -> NADP + 2 L-Glutamate in the cytosol. L-Glutamate:NADP+ oxidoreductase (transaminating) (EC 1.4.1.13), no gene assigned.
- 2-Oxoglutarate + GABA <-> L-Glutamate + 4-Oxobutanoate in the cytosol. 4-Aminobutanoate:2-oxoglutarate aminotransferase (EC 2.6.1.19), no gene assigned.
- H2O + NADP + 4-Oxobutanoate -> NADPH + Succinate + 2 H+ in the cytosol. Succinate-semialdehyde:NADP+ oxidoreductase (EC 1.2.1.16), no gene assigned.
- H2O + ATP + L-Aspartate + L-Glutamine -> PPi + AMP + L-Glutamate + L-Asparagine in the cytosol. L-aspartate:L-glutamine amido-ligase (AMP-forming) (EC 6.3.5.4), no gene assigned.
- H2O + L-Asparagine -> NH3 + L-Aspartate in the cytosol. L-Asparagine amidohydrolase (EC 3.5.1.1, 3.5.1.38), no gene assigned.
- L-Aspartate -> NH3 + Fumarate in the cytosol. L-Aspartate ammonia-lyase (EC 3.5.1.38, 4.3.1.1), no gene assigned.
- L-Aspartate <-> D-Aspartate in the cytosol. L-Aspartate racemase (EC 5.1.1.13), no gene assigned.
- ATP + L-Aspartate + Citrulline <-> PPi + AMP + L-Argininosuccinate in the cytosol. L-Citrulline:L-aspartate ligase (AMP-forming) (EC 6.3.4.5), no gene assigned.
- L-Argininosuccinate -> L-Arginine + Fumarate in the cytosol. N-(L-Argininosuccinate) arginie-lyase (EC 4.3.2.1), no gene assigned.
- L-Glutamine + D-fructose-6-phosphate -> L-Glutamate + D-Glucosamine phosphate in the cytosol. L-Glutamine:D-fructose-6-phosphate aminotransferase (hexose (EC 2.6.1.16), no gene assigned.
- L-Alanine + Glyoxalate <-> Pyruvate + Glycine in the cytosol. L-Alanine:glyoxylate aminotransferase (EC 2.6.1.44), no gene assigned.

Subsystem: Alanine, aspartate and glutamate metabolism